EMBL GEMs Sphingomonas astaxanthinifaciens DSM 22298: Alternate Carbon Metabolism
Organism: Sphingomonas astaxanthinifaciens DSM 22298
62 reactions and 39 genes.
The model file names no subsystems; reactions are grouped by the subsystem or pathway that their identifiers have in BiGG, VMH, KEGG or MetaCyc, so a group may be only a fragment of its pathway.

1. 5-dehydro-D-gluconate reductase, EC 1.1.1.69
   5-Dehydro-D-gluconate + H+ + NADPH <-> D-Gluconate + NADP+  (cytosol)
   Genes: WP_029941274.1

2. Acetate-CoA ligase (ADP-forming), EC 6.2.1.13
   ATP + CoA + Propionate (n-C3:0) -> ADP + Phosphate + Propanoyl-CoA  (cytosol)
   Genes: WP_084184209.1

3. Pyruvate synthase
   2-Oxobutanoate + CoA + Ferredoxin (oxidized form 4:2) <-> CO2 + H+ + Propanoyl-CoA + Ferredoxin (reduced form 4:2)  (cytosol)

4. 3-methyl-2-oxobutanoate dehydrogenase (ferredoxin)
   3-Methyl-2-oxobutanoate + CoA + Ferredoxin (oxidized form 4:2) <-> CO2 + H+ + Isobutyryl-CoA + Ferredoxin (reduced form 4:2)  (cytosol)

5. N-acetylmuramate 6-phosphate hydrolase, EC 4.2.1.126
   N-acetylmuramate 6-phosphate + H2O -> N-Acetyl-D-glucosamine 6-phosphate + D-Lactate  (cytosol)

6. N-acetylglucosamine-6-phosphate deacetylase, EC 3.5.1.25
   N-Acetyl-D-glucosamine 6-phosphate + H2O -> Acetate + D-Glucosamine 6-phosphate  (cytosol)
   Genes: WP_029942104.1

7. N-acetylmannosamine 6-phosphate epimerase, EC 5.1.3.9
   N-Acetyl-D-mannosamine 6-phosphate <-> N-Acetyl-D-glucosamine 6-phosphate  (cytosol)

8. Alcohol dehydrogenase (methanol), EC 1.1.1.244
   Methanol + NAD+ <-> Formaldehyde + H+ + NADH  (cytosol)
   Genes: WP_084184610.1

9. Alcohol dehydrogenase (glycerol), EC 1.1.1.72
   D-Glyceraldehyde + H+ + NADH <-> Glycerol + NAD+  (cytosol)
   Genes: WP_029941986.1 or WP_084184610.1

10. Glycerol kinase, EC 2.7.1.30
   ATP + Glycerol -> ADP + Glycerol 3-phosphate + H+  (cytosol)
   Genes: WP_029941368.1

11. Glycerol-3-phosphate dehydrogenase (NADP), EC 1.1.1.94
   Glycerol 3-phosphate + NADP+ <-> Dihydroxyacetone phosphate + H+ + NADPH  (cytosol)
   Genes: WP_029941728.1

12. Alcohol dehydrogenase (butanol), EC 1.1.1, 1.1.1.-
   NAD+ + Butanol <-> Butanal + H+ + NADH  (cytosol)
   Genes: WP_029942039.1 or WP_084184610.1

13. N-acetyl-D-mannosamine kinase, EC 2.7.1.60
   N-Acetyl-D-mannosamine + ATP -> N-Acetyl-D-mannosamine 6-phosphate + ADP + H+  (cytosol)

14. L-fucose isomerase, EC 5.3.1.3
   D Arabinose <-> D-Ribulose  (cytosol)
   Genes: WP_084184558.1

15. L-arabinose isomerase, EC 5.3.1.4
   L-Arabinose <-> L-Ribulose  (cytosol)

16. L-ribulokinase (L-ribulose), EC 2.7.1.16
   ATP + L-Ribulose -> ADP + H+ + L-Ribulose 5-phosphate  (cytosol)

17. L-ribulose-phosphate 4-epimerase, EC 5.1.3.4
   L-Ribulose 5-phosphate <-> D-Xylulose 5-phosphate  (cytosol)
   Genes: WP_051676751.1

18. 3,5-cyclic-nucleotide phosphodiesterase
   H2O + Cyclic diguanosine monophosphate -> H+ + 5-Phosphoguanylyl(3->5)guanosine  (cytosol)
   Genes: WP_029941072.1 or WP_029941205.1 or WP_051676693.1 or WP_051676695.1 or WP_084184240.1 or WP_084184407.1

19. Fructose-1-phosphate kinase, EC 2.7.1.56
   ATP + D-Fructose 1-phosphate -> ADP + D-Fructose 1,6-bisphosphate + H+  (cytosol)

20. Galactonate dehydratase, EC 4.2.1.6
   D-Galactonate -> 2-Dehydro-3-deoxy-D-galactonate + H2O  (cytosol)
   Genes: WP_029940082.1 or WP_029940086.1

21. 2-dehydro-3-deoxygalactonokinase, EC 2.7.1.58
   2-Dehydro-3-deoxy-D-galactonate + ATP -> 2-Dehydro-3-deoxy-D-galactonate 6-phosphate + ADP + H+  (cytosol)
   Genes: WP_051676710.1

22. 2-dehydro-3-deoxy-6-phosphogalactonate aldolase, EC 4.1.2.55
   2-Dehydro-3-deoxy-D-galactonate 6-phosphate <-> Glyceraldehyde 3-phosphate + Pyruvate  (cytosol)
   Genes: WP_029940082.1

23. Glycolate oxidase
   2-Demethylmenaquinone 8 + Glycolate -> 2-Demethylmenaquinol 8 + Glyoxylate  (cytosol)

24. Hydroxypyruvate isomerase, EC 5.3.1.22
   Hydroxypyruvate <-> 2-Hydroxy-3-oxopropanoate  (cytosol)

25. Tartronate semialdehyde reductase, EC 1.1.1.60
   2-Hydroxy-3-oxopropanoate + H+ + NADH <-> (R)-Glycerate + NAD+  (cytosol)

26. Hydroxypyruvate reductase (NADH), EC 1.1.1.81
   H+ + Hydroxypyruvate + NADH -> (R)-Glycerate + NAD+  (cytosol)
   Genes: WP_029939971.1

27. Ketoinositol reductase
   Myo-Inositol + NADP+ <-> H+ + NADPH + 2-Inosose  (cytosol)

28. B-galactosidase, EC 3.2.1.23
   H2O + Lactose -> D-Galactose + D-Glucose  (cytosol)
   Genes: WP_084184278.1

29. Galactokinase, EC 2.7.1.6
   ATP + D-Galactose <-> ADP + Alpha-D-Galactose 1-phosphate + H+  (cytosol)

30. UDPglucose--hexose-1-phosphate uridylyltransferase, EC 2.7.7.12
   Alpha-D-Galactose 1-phosphate + UDPglucose <-> D-Glucose 1-phosphate + UDPgalactose  (cytosol)

31. Phosphoglucomutase, EC 5.4.2.5
   D-Glucose 1-phosphate <-> D-Glucose 6-phosphate  (cytosol)
   Genes: WP_029940902.1

32. Alpha,alpha-trehalose-phosphate synthase (UDP-forming), EC 2.4.1.15
   D-Glucose 6-phosphate + UDPglucose -> H+ + Alpha,alpha'-Trehalose 6-phosphate + UDP  (cytosol)
   Genes: WP_051676841.1

33. Trehalose-6-phosphate hydrolase, EC 3.2.1.93
   H2O + Alpha,alpha'-Trehalose 6-phosphate -> D-Glucose 6-phosphate + D-Glucose  (cytosol)
   Genes: WP_051676495.1

34. Trehalose-phosphatase, EC 3.1.3.12
   H2O + Alpha,alpha'-Trehalose 6-phosphate -> Phosphate + Trehalose  (cytosol)
   Genes: WP_029942281.1 or WP_051676841.1

35. Maltose trehalose isomerase, EC 5.4.99.16
   Trehalose <-> Maltose  (cytosol)
   Genes: WP_051676495.1

36. UDPglucose 4-epimerase, EC 5.1.3.2
   UDPglucose <-> UDPgalactose  (cytosol)
   Genes: WP_029941026.1 or WP_029941843.1

37. B-galactosidase, EC 3.2.1.23
   H2O + Lactose -> D-Galactose + D-Glucose  (periplasm)
   Genes: WP_084184278.1

38. Lactaldehyde dehydrogenase, EC 1.2.1.22
   H2O + L-Lactaldehyde + NAD+ -> 2 H+ + L-Lactate + NADH  (cytosol)
   Genes: WP_029941986.1

39. Lacaldehyde reductase (S-propane-1,2-diol forming), EC 1.1.1.77
   H+ + L-Lactaldehyde + NADH <-> (S)-Propane-1,2-diol + NAD+  (cytosol)
   Genes: WP_084184610.1

40. 2-methylcitrate dehydratase, EC 4.2.1.79
   2-Methylcitrate -> Cis-2-Methylaconitate + H2O  (cytosol)

41. 2-methylisocitrate dehydratase, EC 4.2.1.99
   Cis-2-Methylaconitate + H2O <-> Methylisocitrate  (cytosol)
   Genes: WP_029941908.1

42. Maltodextrin glucosidase (maltoheptaose), EC 3.2.1.20
   H2O + Maltoheptaose -> D-Glucose + Maltohexaose  (cytosol)
   Genes: WP_084184197.1

43. Maltodextrin glucosidase (maltohexaose), EC 3.2.1.20
   H2O + Maltohexaose -> D-Glucose + Maltopentaose  (cytosol)
   Genes: WP_084184197.1

44. Maltodextrin glucosidase (maltopentaose), EC 3.2.1.74
   H2O + Maltopentaose -> D-Glucose + Maltotetraose  (cytosol)
   Genes: WP_084184197.1

45. Maltodextrin glucosidase (maltotetraose)
   H2O + Maltotetraose -> D-Glucose + Maltotriose  (cytosol)
   Genes: WP_084184197.1

46. Maltodextrin glucosidase (maltotriose), EC 3.2.1.20
   H2O + Maltotriose -> D-Glucose + Maltose  (cytosol)
   Genes: WP_084184197.1

47. Methylmalonyl-CoA mutase
   Succinyl-CoA -> (S)-Methylmalonyl-CoA  (cytosol)
   Genes: WP_029941983.1

48. Methylmalonyl-CoA decarboxylase, EC 4.1.1.9
   H+ + (S)-Methylmalonyl-CoA -> CO2 + Propanoyl-CoA  (cytosol)

49. Methylmalonyl-CoA epimerase, EC 5.1.99.1
   (R)-Methylmalonyl-CoA <-> (S)-Methylmalonyl-CoA  (cytosol)
   Genes: WP_029940733.1 or WP_029941953.1

50. Methylmalonyl-CoA mutase, EC 5.4.99.2
   Succinyl-CoA -> (R)-Methylmalonyl-CoA  (cytosol)
   Genes: WP_029941983.1

51. Ring 1,2-phenylacetyl-CoA epoxidase (NADPH)
   H+ + NADPH + O2 + Phenylacetyl-CoA -> H2O + NADP+ + Ring 1,2-epoxyphenylacetyl-CoA  (cytosol)

52. Ring 1,2-epoxyphenylacetyl-CoA isomerase (oxepin-CoA forming)
   Ring 1,2-epoxyphenylacetyl-CoA <-> 2-oxepin-2(3H)-ylideneacetyl-CoA  (cytosol)
   Genes: WP_051676798.1

53. Oxepin-CoA hydrolase/ 3-oxo-5,6-dehydrosuberyl-CoA semialdehyde dehydrogenase (NADP+)
   2-oxepin-2(3H)-ylideneacetyl-CoA + 2 H2O + NADP+ -> 3-oxo-5,6-dehydrosuberyl-CoA + 2 H+ + NADPH  (cytosol)
   Genes: WP_029942225.1

54. 3-oxo-5,6-dehydrosuberyl-CoA thiolase, EC 2.3.1.223
   3-oxo-5,6-dehydrosuberyl-CoA + CoA -> 2,3-dehydroadipyl-CoA + Acetyl-CoA  (cytosol)
   Genes: WP_029941893.1 and WP_051676798.1

55. 2,3-dehydroadipyl-CoA hydratase, EC 4.2.1.17
   2,3-dehydroadipyl-CoA + H2O <-> (3S)-3-Hydroxyadipyl-CoA  (cytosol)

56. 3-hydroxyadipyl-CoA dehydrogenase (NAD+), EC 1.1.1.35
   (3S)-3-Hydroxyadipyl-CoA + NAD+ <-> H+ + NADH + 3-Oxoadipyl-CoA  (cytosol)

57. Phosphomannomutase, EC 5.4.2.8
   D-Mannose 1-phosphate <-> D-Mannose 6-phosphate  (cytosol)
   Genes: WP_029941982.1

58. Ribokinase, EC 2.7.1.15
   ATP + D-Ribose -> ADP + H+ + Alpha-D-Ribose 5-phosphate  (cytosol)

59. Sorbitol-6-phosphate dehydrogenase, EC 1.1.1.140
   NAD+ + D-Sorbitol 6-phosphate <-> D-Fructose 6-phosphate + H+ + NADH  (cytosol)
   Genes: WP_029940063.1

60. Sucrose hydrolyzing enzyme, EC 3.2.1.48
   H2O + Sucrose -> D-Fructose + D-Glucose  (cytosol)
   Genes: WP_084184197.1

61. Formyl-CoA Transferase, EC 2.8.3.16
   Formyl-CoA + Oxalate <-> Formate + Oxalyl-CoA  (cytosol)
   Genes: WP_037504525.1 or WP_084184507.1

62. Oxalyl-CoA decarboxylase, EC 4.1.1.8
   H+ + Oxalyl-CoA -> CO2 + Formyl-CoA  (cytosol)

Genes: WP_029941274.1, WP_084184209.1, WP_029942104.1, WP_084184610.1, WP_029941986.1, WP_029942039.1, WP_084184558.1, WP_029941072.1, WP_029941205.1, WP_051676693.1, WP_051676695.1, WP_084184240.1, WP_084184407.1, WP_051676710.1, WP_029940082.1, WP_037504525.1, WP_084184507.1, WP_029941728.1, WP_029940086.1, WP_029941368.1, WP_029939971.1, WP_084184278.1, WP_029941908.1, WP_084184197.1, WP_029940733.1, WP_029941953.1, WP_029941983.1, WP_051676495.1, WP_029942225.1, WP_029941893.1, WP_051676798.1, WP_029940902.1, WP_029941982.1, WP_051676751.1, WP_029940063.1, WP_029942281.1, WP_051676841.1, WP_029941026.1, WP_029941843.1